Glycosylphosphatidylinositol-anchor biosynthesis in Danaus chrysippus

Class: Glycolipid biosynthesis. Proteins placed by automatic annotation (unreviewed entries).

Other members. Genes: DCHRY22_LOCUS918 (A0A8J2MIT6), DCHRY22_LOCUS1153 (A0A8J2QBW3), DCHRY22_LOCUS1462 (A0A8J2QCC3), DCHRY22_LOCUS4532 (A0A8J2QI10), DCHRY22_LOCUS4959 (A0A8J2QIP8), DCHRY22_LOCUS5134 (A0A8J2QJ47), DCHRY22_LOCUS6259 (A0A8J2QLG7), DCHRY22_LOCUS6890 (A0A8J2QP18), DCHRY22_LOCUS10414 (A0A8J2R044), DCHRY22_LOCUS13968 (A0A8J2R459), DCHRY22_LOCUS14057 (A0A8J2R937), DCHRY22_LOCUS5088 (A0A8J2VZ64), DCHRY22_LOCUS3556 (A0A8J2W0C0)
